L-lysine degradation via saccharopine pathway in Rouxiella aceris

Class: Amino-acid degradation. Proteins placed by automatic annotation (unreviewed entries).

Sub-pathway: glutaryl-CoA from L-lysine
Step 6 of 6: dihydrolipoyllysine-residue succinyltransferase (EC 2.3.1.61). Genes: odhB (GW590_05515, A0A848MJ47)
  N(6)-[(R)-dihydrolipoyl]-L-lysyl-[protein] + succinyl-CoA = N(6)-[(R)-S(8)-succinyldihydrolipoyl]-L-lysyl-[protein] + CoA [RHEA:15213]
